One subsystem of Cryptococcus neoformans var. grubii H99 (sysyboom/iCNG99), a genome-scale metabolic model of Cryptococcus neoformans: 4 reactions and 3 genes.

1. 1-hydroxymethylnaphthalene:NAD+ oxidoreductase, EC 1.1.1.1
   NAD+ + 1-Hydroxymethylnaphthalene -> NADH + H+ + 1-Naphthaldehyde  (cytoplasm)
   Genes: CNAG_06168 or CNAG_07745 or CNAG_02489
   Note: homology;annotation

2. (2-naphthyl)methanol:NAD+ oxidoreductase, EC 1.1.1.1
   NAD+ + (2-Naphthyl)methanol -> NADH + H+ + 2-Naphthaldehyde  (cytoplasm)
   Genes: CNAG_06168 or CNAG_07745 or CNAG_02489
   Note: homology;annotation

3. 1-hydroxymethylnaphthalene:NAD+ oxidoreductase, EC 1.1.1.1
   NAD+ + 1-Hydroxymethylnaphthalene -> NADH + H+ + 1-Naphthaldehyde  (mitochondria)
   Genes: CNAG_06168 or CNAG_07745 or CNAG_02489
   Note: homology;annotation

4. (2-naphthyl)methanol:NAD+ oxidoreductase, EC 1.1.1.1
   NAD+ + (2-Naphthyl)methanol -> NADH + H+ + 2-Naphthaldehyde  (mitochondria)
   Genes: CNAG_06168 or CNAG_07745 or CNAG_02489
   Note: homology;annotation

Genes: CNAG_06168, CNAG_07745, CNAG_02489

Subsystem: Naphthalene degradation